Glycerophospholipid metabolism in Rheinheimera pacifica

Class: Membrane lipid metabolism. Proteins placed by automatic annotation (unreviewed entries).

Member: glycerol-3-phosphate dehydrogenase [NAD(P)(+)] (EC 1.1.1.94); glycerol-3-phosphate dehydrogenase (NAD(+)) (EC 1.1.1.8). Genes: gpsA (SAMN05660691_01740, A0A1H6L7K7)
  sn-glycerol 3-phosphate + NAD(+) = dihydroxyacetone phosphate + NADH + H(+) [RHEA:11092]
  sn-glycerol 3-phosphate + NADP(+) = dihydroxyacetone phosphate + NADPH + H(+) [RHEA:11096]
